L-methionine biosynthesis via salvage pathway in Polarella glacialis

Class: Amino-acid biosynthesis. Proteins placed by automatic annotation (unreviewed entries).

Sub-pathway: L-methionine from S-methyl-5-thio-alpha-D-ribose 1-phosphate
Step 1 of 6: S-methyl-5-thioribose-1-phosphate isomerase (EC 5.3.1.23). Genes: PGLA1383_LOCUS53085 (A0A813HJ82)
  5-(methylsulfanyl)-alpha-D-ribose 1-phosphate = 5-(methylsulfanyl)-D-ribulose 1-phosphate [RHEA:19989]
Step 5 of 6: acireductone dioxygenase (Ni(2+)-requiring) (EC 1.13.11.53); acireductone dioxygenase (Fe(2+)-requiring) (EC 1.13.11.54). Genes: PGLA1383_LOCUS54109 (A0A813HMV1), PGLA1383_LOCUS28628 (A0A813LGG9)
  1,2-dihydroxy-5-(methylsulfanyl)pent-1-en-3-one + O2 = 3-(methylsulfanyl)propanoate + CO + formate + 2 H(+) [RHEA:14161]
  1,2-dihydroxy-5-(methylsulfanyl)pent-1-en-3-one + O2 = 4-methylsulfanyl-2-oxobutanoate + formate + 2 H(+) [RHEA:24504]
Step 5 of 6: acireductone dioxygenase (Fe(2+)-requiring) (EC 1.13.11.54); acireductone dioxygenase (Ni(2+)-requiring) (EC 1.13.11.53). Genes: PGLA1383_LOCUS42327 (A0A813GR53), PGLA1383_LOCUS54280 (A0A813HP99)
  1,2-dihydroxy-5-(methylsulfanyl)pent-1-en-3-one + O2 = 4-methylsulfanyl-2-oxobutanoate + formate + 2 H(+) [RHEA:24504]
  1,2-dihydroxy-5-(methylsulfanyl)pent-1-en-3-one + O2 = 3-(methylsulfanyl)propanoate + CO + formate + 2 H(+) [RHEA:14161]
